Organism: Rattus norvegicus (translated from human by orthology)
Evidence: text mining, prediction, high-throughput screens or automatic expansion of pathway diagrams; not curated as such by hand

Text-mined or predicted regulation:
1. Transcription factors without a cited paper, each regulates transcription of [this gene product]: A0A8I5ZMQ8, Egr1, Ets1, Foxa1, Gata3, Hnf4a, Prdm14, Runx1, Tal1, Tfap2c [PAZAR, DoRothEA confidence D]

Target: Chrna9
Identifier: P43144
Protein name: Neuronal acetylcholine receptor subunit alpha-9